One subsystem of 2172545.9 (emmamglass/ProbioticsAndWomensHealth), a genome-scale metabolic model of Streptococcus halitosis: 9 reactions and 11 genes.
The model file names no subsystems; reactions are grouped by the subsystem or pathway that their identifiers have in BiGG, VMH, KEGG or MetaCyc, so a group may be only a fragment of its pathway.
The model names genes by KEGG entries, such as sor:SOR_1405. These are probably homologs, not this organism's own genes.

reaction | equation | compartment | EC | gene rule | PMID
Thiamin Hydrolase | Toxopyrimidine + 4-Methyl-5--2-hydroxyethyl-thiazole → H2O + Thiamin | cytosol | 3.5.99.2 | sor:SOR_1405 or strn:SNAG_1377 | -
Thiamine Pyrophosphokinase | Thiamin + ATP ⇌ TPP + AMP + H+ | cytosol | 2.7.6.2 | sor:SOR_0250 | -
Thiamin Diphosphate Phosphohydrolase | H2O + TPP ⇌ Phosphate + H+ + Thiamine phosphate | cytosol | 3.6.1.15 | psuu:Psuf_007680 or sgw:D7D53_07655 or ert:EUR_27860 | -
Tmp-Ppase | 4-Methyl-5--2-phosphoethyl-thiazole + 4-Amino-2-methyl-5-diphosphomethylpyrimidine + H+ ⇌ Thiamine phosphate + PPi | cytosol | 2.5.1.3 | strn:SNAG_1370 | -
Rxnqt-4191.D | H2O + Thiamine phosphate → Phosphate + H+ + Thiamin | cytosol | 3.1.3.-, 3.1.3.100, 3.1.3.2 | psuu:Psuf_007680 or sgw:D7D53_07655 or ert:EUR_27860 | -
ATP:thiamine phosphotransferase | ADP + Thiamine phosphate → ATP + Thiamin | cytosol | 2.7.1.89 | tol:TOL_0089 or zal:AZF00_06200 | -
Hydroxymethylpyrimidine Kinase (Phosphorylating) | ATP + Toxopyrimidine ⇌ ADP + H+ + 4-Amino-5-phosphomethyl-2-methylpyrimidine | cytosol | 2.7.1.49 | stv:V470_06790 | -
Hydroxymethylpyrimidine Phosphokinase | 4-Amino-5-phosphomethyl-2-methylpyrimidine + ATP ⇌ ADP + 4-Amino-2-methyl-5-diphosphomethylpyrimidine | cytosol | 2.7.4.7 | stv:V470_06790 | -
Hydroxyethylthiazole Kinase | ATP + 4-Methyl-5--2-hydroxyethyl-thiazole ⇌ ADP + H+ + 4-Methyl-5--2-phosphoethyl-thiazole | cytosol | 2.7.1.50 | strn:SNAG_1371 | -

Genes: sor:SOR_0250, strn:SNAG_1370, psuu:Psuf_007680, sgw:D7D53_07655, ert:EUR_27860, sor:SOR_1405, strn:SNAG_1377, stv:V470_06790, tol:TOL_0089, zal:AZF00_06200, strn:SNAG_1371

Subsystem: Thiamine metabolism